Organism: Solanum tuberosum. Proteins placed by automatic annotation (unreviewed entries).

Sub-pathway: L-threonine from L-aspartate
Step 1 of 5: aspartate kinase (EC 2.7.2.4). Genes: LOC102596625 (M1C314)
  L-aspartate + ATP = 4-phospho-L-aspartate + ADP [RHEA:23776]
Step 1 of 5: aspartate kinase (EC 2.7.2.4); homoserine dehydrogenase (EC 1.1.1.3). Genes: LOC102605445 (M1D6Q4)
  L-aspartate + ATP = 4-phospho-L-aspartate + ADP [RHEA:23776]
  L-homoserine + NADP(+) = L-aspartate 4-semialdehyde + NADPH + H(+) [RHEA:15761]
Step 2 of 5: aspartate-semialdehyde dehydrogenase (EC 1.2.1.11). Genes: LOC102596301 (M1C340)
  L-aspartate 4-semialdehyde + phosphate + NADP(+) = 4-phospho-L-aspartate + NADPH + H(+) [RHEA:24284]
Step 4 of 5: homoserine kinase (EC 2.7.1.39). Genes: PGSC0003DMG400014663 (M1B681), LOC102600638 (M1CDF4), A0A097PK94
  L-homoserine + ATP = O-phospho-L-homoserine + ADP + H(+) [RHEA:13985]
Step 5 of 5: threonine synthase (EC 4.2.3.1). Genes: TS (M0ZR79), LOC102591826 (M1A1C5)
  O-phospho-L-homoserine + H2O = L-threonine + phosphate [RHEA:10840]

Not placed at a step:
Other members. Genes: LOC102596625 (M1C313), PGSC0003DMG400027401 (M1CM93)

Pathway: L-threonine biosynthesis (amino-acid biosynthesis) in Solanum tuberosum.
